Pathway: Fructose and mannose metabolism - Lactobacillus gallinarum
KEGG pathway lgl00051
Organism: Lactobacillus gallinarum (Prokaryotes > Bacteria > Bacilli > Lactobacillus)
The steps and any description are KEGG's general ones. This genome's genes are matched to them by orthology.
Class: Metabolism > Carbohydrate metabolism

Reactions:
D-Fructose 6-phosphate <=> D-Mannose 6-phosphate. D-Mannose 6-phosphate <=> D-Fructose 6-phosphate (R00772, EC 5.3.1.8). Catalysed by mannose-6-phosphate isomerase: AO203_06495.
D-Fructose 6-phosphate => D-Fructose 1,6-bisphosphate. ATP + D-Fructose 6-phosphate <=> ADP + D-Fructose 1,6-bisphosphate (R00756, EC 2.7.1.11). Catalysed by 6-phosphofructokinase 1: AO203_07730.
D-Fructose 1,6-bisphosphate <=> D-Glyceraldehyde 3-phosphate. D-Fructose 1,6-bisphosphate <=> Glycerone phosphate + D-Glyceraldehyde 3-phosphate (R01068, EC 4.1.2.13). Catalysed by fructose-bisphosphate aldolase, class II: AO203_00230.
D-Glyceraldehyde 3-phosphate <=> Glycerone phosphate (R01015, EC 5.3.1.1). Catalysed by triosephosphate isomerase (TIM): tpiA (AO203_06300).
D-Fructose 1-phosphate <=> Glycerone phosphate + D-Glyceraldehyde (R02568, EC 4.1.2.13). Catalysed by fructose-bisphosphate aldolase, class II: AO203_00230.
D-Fructose 1-phosphate => D-Fructose 1,6-bisphosphate. ATP + D-Fructose 1-phosphate <=> ADP + D-Fructose 1,6-bisphosphate (R13203, EC 2.7.1.56). Catalysed by 1-phosphofructokinase: AO203_04035.
D-Fructose => D-Fructose 1-phosphate. Protein N(pi)-phospho-L-histidine + D-Fructose <=> Protein histidine + D-Fructose 1-phosphate (R03232, EC 2.7.1.202). Catalysed by fructose PTS system EIIBC or EIIC component: AO203_04040.
D-Mannose => D-Mannose 6-phosphate. Protein N(pi)-phospho-L-histidine + D-Mannose <=> Protein histidine + D-Mannose 6-phosphate (R02630, EC 2.7.1.191). Catalysed by mannose PTS system EIIAB component: AO203_04985; mannose PTS system EIIC component: AO203_04990; mannose PTS system EIID component: AO203_04995.
